One subsystem of EMBL GEMs Oceanobacillus rekensis PT 11, a genome-scale metabolic model of Oceanobacillus rekensis PT 11: 4 reactions.
The model file names no subsystems; reactions are grouped by the subsystem or pathway that their identifiers have in BiGG, VMH, KEGG or MetaCyc, so a group may be only a fragment of its pathway.

1. FAO11
   ATP + 8 CoA + 6 FAD + 7 H2O + Hexadecenoate (n-C16:1) + 7 NAD+ -> 8 Acetyl-CoA + AMP + 6 FADH2 + 7 H+ + 7 NADH + Diphosphate  (cytosol)

2. Fatty acid synthase  n C180, EC 2.3.1.85
   3 H+ + Hexadecanoate (n-C16:0) + Malonyl-CoA + 2 NADPH -> CO2 + CoA + H2O + 2 NADP+ + Octadecanoate (n-C18:0)  (cytosol)

3. Fatty acid oxidation (octadecanoate)
   ATP + 9 CoA + 8 FAD + 8 H2O + 8 NAD+ + Octadecanoate (n-C18:0) -> 9 Acetyl-CoA + AMP + 8 FADH2 + 8 H+ + 8 NADH + Diphosphate  (cytosol)

4. PLCD
   H2O + Phosphatidyl 1D myo inositol -> 1,2-Diacyl-sn-glycerol (dihexadecanoyl, n-C16:0) + H+ + 1D-myo-Inositol 1-phosphate  (cytosol)

Subsystem: Fatty Acid Metabolism